Quorum sensing - Thioflavicoccus mobilis
KEGG pathway tmb02024
Organism: Thioflavicoccus mobilis (Prokaryotes > Bacteria > other Gammaproteobacteria > Thioflavicoccus)
Projected from a reference pathway through KEGG orthologs, so not all of it need apply to this organism.
Class: Cellular Processes > Cellular community - prokaryotes

Quorum sensing (QS) is a regulatory system that allows bacteria to share information about cell density and adjust gene expression accordingly. All QS bacteria produce and release chemical signal molecules called autoinducers (AIs) that increase in concentration as a function of cell density. The most commonly studied AIs belong to one of the following three categories: acylated homoserine lactones, also referred to as AI-1, used by Gram-negative bacteria; peptide signals, used by Gram-positive bacteria; and AI-2, used by both Gram-negative and Gram-positive bacteria. QS can be divided into at least 4 steps: production of AIs by the bacterial cell; release of AIs, either actively or passively, into the surrounding environment; recognition of AIs by specific receptors; and leading to changes in gene regulation once they exceed a threshold concentration. The processes controlled by QS include virulence, competence, conjugation, antibiotic production, motility, sporulation, and biofilm formation.

Interactions and regulation (reference wiring, genes placed by orthology):
Key: -> activation, -| inhibition, => induced expression, =| repressed expression, --- binding, -+- dissociation, ..> indirect effect, -/- lost interaction, ... state change.
Thimo_0427 [ACSL]/Thimo_2040 [ACSL] is linked to Thimo_1691 [rpfC] via cis-11-Methyl-2-dodecenoic acid
Thimo_1691 [rpfC] -> Thimo_1690 [rpfG] (phosphorylation)
Thimo_0956 [rpfF] is linked to Thimo_1691 [rpfC] via cis-11-Methyl-2-dodecenoic acid
Thimo_1178 [crp]/Thimo_2171 [crp] => Thimo_2509 [zur]

Genes:
Thimo_2392: RNA chaperone Hfq [K03666]
Thimo_3650: anthranilate synthase component I [K01657; EC 4.1.3.27]
Thimo_1175: glutamine amidotransferase of anthranilate synthase or aminodeoxychorismate synthase [K01658; EC 4.1.3.27]
Thimo_0120: phospho-2-dehydro-3-deoxyheptonate aldolase [K01626; EC 2.5.1.54]
Thimo_3097: phospho-2-dehydro-3-deoxyheptonate aldolase [K01626; EC 2.5.1.54]
Thimo_1211: phospho-2-dehydro-3-deoxyheptonate aldolase [K01626; EC 2.5.1.54]
Thimo_1405: glutamate decarboxylase [K01580; EC 4.1.1.15]
Thimo_0956: enoyl-CoA hydratase/carnithine racemase [K13816]
Thimo_1752: PDK repeat-containing protein [K20276]
Thimo_0427: acyl-CoA synthetase (AMP-forming)/AMP-acid ligase II [K01897; EC 6.2.1.3]
Thimo_2040: AMP-forming long-chain acyl-CoA synthetase [K01897; EC 6.2.1.3]
Thimo_1691: signal transduction histidine kinase [K10715; EC 2.7.13.3]
Thimo_1690: response regulator containing a CheY-like receiver domain and an HD-GYP domain [K13815]
Thimo_1178: cAMP-binding protein [K10914]
Thimo_2171: cyclic nucleotide-binding protein [K10914]
Thimo_2509: Fe2+/Zn2+ uptake regulation protein [K09823]
Thimo_0344: riboflavin biosynthesis protein RibD [K11752; EC 3.5.4.26, 1.1.1.193]
Thimo_3145: efflux transporter, outer membrane factor lipoprotein, NodT family [K18139]
Thimo_1697: ABC-type dipeptide transport system, periplasmic component [K02035]
Thimo_2159: putative solute binding protein [K02035]
Thimo_2158: ABC-type dipeptide/oligopeptide/nickel transport system, permease component [K02033]
Thimo_2070: ABC-type dipeptide/oligopeptide/nickel transport system, permease component [K02033]
Thimo_2157: ABC-type dipeptide/oligopeptide/nickel transport system, permease component [K02034]
Thimo_2071: ABC-type dipeptide/oligopeptide/nickel transport system, permease component [K02034]
Thimo_2985: oligopeptide/dipeptide ABC transporter, ATP-binding protein [K02031, K02032]
Thimo_2156: oligopeptide/dipeptide ABC transporter, ATP-binding protein [K02031]
Thimo_2155: oligopeptide/dipeptide ABC transporter, ATP-binding protein [K02032]
Thimo_3702: preprotein translocase subunit YidC [K03217]
Thimo_2873: preprotein translocase, SecE subunit [K03073]
Thimo_0583: protein translocase, SecG subunit [K03075]
Thimo_2840: preprotein translocase, SecY subunit [K03076]
Thimo_1061: preprotein translocase, YajC subunit [K03210]
Thimo_3665: preprotein translocase, SecA subunit [K03070; EC 7.4.2.8]
Thimo_3622: signal recognition particle-docking protein FtsY [K03110]
Thimo_3673: protein-export chaperone SecB [K03071]
Thimo_0513: signal recognition particle protein [K03106; EC 3.6.5.4]

Compounds on the reference map, across all species:
Oxygen; Orthophosphate; Sulfate; Succinate semialdehyde; 4-Aminobutanoate; L-Noradrenaline; L-Adrenaline; L-Fucose; N-Butyryl-L-homoserine lactone; N-(3-Oxooctanoyl)homoserine lactone; N-Heptanoylhomoserine lactone; N-(3-Hydroxy-7-cis-tetradecenoyl)homoserine lactone; 2-Heptyl-3-hydroxy-quinolone; AI-2; 3',5'-Cyclic diGMP; CAI-1; N-Acyl-L-homoserine lactone; cis-11-Methyl-2-dodecenoic acid; 2-Heptyl-4(1H)-quinolone; N-(4-Coumaroyl)-L-homoserine lactone; (4S)-4-Hydroxy-5-phosphooxypentane-2,3-dione; N-(3-Hydroxybutanoyl)-L-homoserine lactone; N-Hexanoyl-L-homoserine lactone; N-(3-Oxohexanoyl)-L-homoserine lactone; N-Octanoyl-L-homoserine lactone; N-3-Hydroxyoctanoyl-L-homoserine lactone; N-3-Oxo-dodecanoyl-L-homoserine lactone; cis-2-Dodecenoic acid; AIP-1; CSP; CSP; Blp; SHP2; SHP3; cCF10; iCF10; cAD1; iAD1; ComX pheromone; PhrA pentapeptide; PhrC pentapeptide; PhrE pentapeptide; PhrF pentapeptide; PhrG pentapeptide; PhrH pentapeptide; PhrK pentapeptide; NprX peptide; PapR peptide; AIP-2; AIP-3; AIP-4; AgrD peptide; AgrD1 peptide; GBAP; R-THMF

Related pathways:
Flagellar assembly
